Tetrahydrofolate biosynthesis in Methylobacterium pseudosasicola

Class: Cofactor biosynthesis. Proteins placed by automatic annotation (unreviewed entries).

Sub-pathway: 2-amino-4-hydroxy-6-hydroxymethyl-7,8-dihydropteridine diphosphate from 7,8-dihydroneopterin triphosphate
Step 3 of 4: dihydroneopterin aldolase (EC 4.1.2.25). Genes: SAMN05192568_10312 (A0A1I4QRH9)
  7,8-dihydroneopterin = 6-hydroxymethyl-7,8-dihydropterin + glycolaldehyde [RHEA:10540]

Sub-pathway: 7,8-dihydrofolate from 2-amino-4-hydroxy-6-hydroxymethyl-7,8-dihydropteridine diphosphate and 4-aminobenzoate
Step 1 of 2: dihydropteroate synthase (EC 2.5.1.15). Genes: SAMN05192568_10313 (A0A1I4QRJ5)
  (7,8-dihydropterin-6-yl)methyl diphosphate + 4-aminobenzoate = 7,8-dihydropteroate + diphosphate [RHEA:19949]
Step 2 of 2: tetrahydrofolate synthase (EC 6.3.2.17). Genes: SAMN05192568_101670 (A0A1I4MD34)
  (6S)-5,6,7,8-tetrahydrofolyl-(gamma-L-Glu)(n) + L-glutamate + ATP = (6S)-5,6,7,8-tetrahydrofolyl-(gamma-L-Glu)(n+1) + ADP + phosphate + H(+) [RHEA:10580]

Not placed at a step:
Other members. Genes: SAMN05192568_1004112 (A0A1I4HBH7), SAMN05192568_10311 (A0A1I4QRF9)
